Organism: Wenyingzhuangia marina. Proteins placed by automatic annotation (unreviewed entries).

Sub-pathway: L-histidine from 5-phospho-alpha-D-ribose 1-diphosphate
Step 1 of 9: ATP phosphoribosyltransferase (EC 2.4.2.17). Genes: hisG (SAMN05444281_1415, A0A1M5V102)
  1-(5-phospho-beta-D-ribosyl)-ATP + diphosphate = 5-phospho-alpha-D-ribose 1-diphosphate + ATP [RHEA:18473]
Step 3 of 9: phosphoribosyl-AMP cyclohydrolase (EC 3.5.4.19); phosphoribosyl-ATP diphosphatase (EC 3.6.1.31). Genes: hisI (SAMN05444281_1423, A0A1M5V158)
  1-(5-phospho-beta-D-ribosyl)-5'-AMP + H2O = 1-(5-phospho-beta-D-ribosyl)-5-[(5-phospho-beta-D-ribosylamino)methylideneamino]imidazole-4-carboxamide [RHEA:20049]
  1-(5-phospho-beta-D-ribosyl)-ATP + H2O = 1-(5-phospho-beta-D-ribosyl)-5'-AMP + diphosphate + H(+) [RHEA:22828]
Step 4 of 9: 1-(5-phosphoribosyl)-5-[(5-phosphoribosylamino)methylideneamino]imidazole-4-carboxamide isomerase (EC 5.3.1.16). Genes: hisA (SAMN05444281_1421, A0A1M5V1B3)
  1-(5-phospho-beta-D-ribosyl)-5-[(5-phospho-beta-D-ribosylamino)methylideneamino]imidazole-4-carboxamide = 5-[(5-phospho-1-deoxy-D-ribulos-1-ylimino)methylamino]-1-(5-phospho-beta-D-ribosyl)imidazole-4-carboxamide [RHEA:15469]
Step 5 of 9: imidazole glycerol-phosphate synthase (EC 4.3.2.10). Genes: hisF (SAMN05444281_1422, A0A1M5V178)
  5-[(5-phospho-1-deoxy-D-ribulos-1-ylimino)methylamino]-1-(5-phospho-beta-D-ribosyl)imidazole-4-carboxamide + L-glutamine = D-erythro-1-(imidazol-4-yl)glycerol 3-phosphate + 5-amino-1-(5-phospho-beta-D-ribosyl)imidazole-4-carboxamide + L-glutamate + H(+) [RHEA:24793]
Step 5 of 9: imidazole glycerol-phosphate synthase (EC 4.3.2.10); glutaminase (EC 3.5.1.2). Genes: hisH (SAMN05444281_1419, A0A1M5V1D7)
  5-[(5-phospho-1-deoxy-D-ribulos-1-ylimino)methylamino]-1-(5-phospho-beta-D-ribosyl)imidazole-4-carboxamide + L-glutamine = D-erythro-1-(imidazol-4-yl)glycerol 3-phosphate + 5-amino-1-(5-phospho-beta-D-ribosyl)imidazole-4-carboxamide + L-glutamate + H(+) [RHEA:24793]
  L-glutamine + H2O = L-glutamate + NH4(+) [RHEA:15889]
Step 6 of 9: imidazoleglycerol-phosphate dehydratase (EC 4.2.1.19); histidinol-phosphatase (EC 3.1.3.15). Genes: hisB (SAMN05444281_1418, A0A1M5V1Z1)
  D-erythro-1-(imidazol-4-yl)glycerol 3-phosphate = 3-(imidazol-4-yl)-2-oxopropyl phosphate + H2O [RHEA:11040]
  L-histidinol phosphate + H2O = L-histidinol + phosphate [RHEA:14465]
Step 7 of 9: histidinol-phosphate transaminase (EC 2.6.1.9). Genes: hisC (SAMN05444281_1417, A0A1M5V1B1)
  L-histidinol phosphate + 2-oxoglutarate = 3-(imidazol-4-yl)-2-oxopropyl phosphate + L-glutamate [RHEA:23744]
Step 9 of 9: histidinol dehydrogenase (EC 1.1.1.23). Genes: hisD (SAMN05444281_1416, A0A1M5V0W0)
  L-histidinol + 2 NAD(+) + H2O = L-histidine + 2 NADH + 3 H(+) [RHEA:20641]

Pathway: L-histidine biosynthesis (amino-acid biosynthesis) in Wenyingzhuangia marina.
